phosphatidylglycerol biosynthesis I (plastidic)

Organism: Musa balbisiana
Source: MbalbisianaCyc enzyme list, placed on PMN pathways by enzyme name (computationally predicted pathway/genome database)

Steps:
[CDP-diacylglycerol biosynthesis II]
1. glycerone phosphate + NAD(P)H + H+ => sn-glycerol 3-phosphate + NAD(P)+ (EC 1.1.1.94; GLYC3PDEHYDROGBIOSYN-RXN)
   no enzyme is linked to this step in the database
2. an acyl-[acyl-carrier protein] + sn-glycerol 3-phosphate => a 2-lysophosphatidate + a soluble [acyl-carrier protein] (EC 2.3.1.15; RXN-10462)
   enzyme: acyl-acp:sn-glycerol-3-phosphate 1-O-acyltransferase, encoded by ITC1587_BCHR5_G13977, ITC1587_BCHR5_G13978, ITC1587_BCHR2_G03976, ITC1587_BCHR2_G04539, ITC1587_BCHR10_G30136, ITC1587_BCHR10_G30871, ITC1587_BCHR10_G31227, ITC1587_BCHR3_G07695, ITC1587_BCHRUN_RANDOM_G35835, ITC1587_BCHR3_G06947, ITC1587_BCHR3_G07066, ITC1587_BCHR3_G07602, ITC1587_BCHR11_G33470, ITC1587_BCHR6_G18277, ITC1587_BCHR11_G33898, ITC1587_BCHR8_G21982, ITC1587_BCHR7_G19054, ITC1587_BCHR4_G11151, ITC1587_BCHR5_G11970, ITC1587_BCHR5_G11971, ITC1587_BCHR8_G24412, ITC1587_BCHR5_G12995
3. a 2-lysophosphatidate + an acyl-[acyl-carrier protein] => a phosphatidate + a soluble [acyl-carrier protein] (EC 2.3.1.51; 1-ACYLGLYCEROL-3-P-ACYLTRANSFER-RXN)
   no enzyme is linked to this step in the database
4. CTP + a phosphatidate + H+ => a CDP-diacylglycerol + diphosphate (EC 2.7.7.41; CDPDIGLYSYN-RXN)
   enzyme: CTP:phosphatidate cytidyltransferase, encoded by ITC1587_BCHR10_G29729, ITC1587_BCHR9_G27839, ITC1587_BCHRUN_RANDOM_G38239, ITC1587_BCHR1_G00554, ITC1587_BCHR1_G00556, ITC1587_BCHR1_G01464, ITC1587_BCHR1_G01940, ITC1587_BCHR1_G01941
5. a CDP-diacylglycerol + sn-glycerol 3-phosphate => CMP + a phosphatidylglycerophosphate + H+ (EC 2.7.8.5; PHOSPHAGLYPSYN-RXN)
   enzyme: phosphatidylglycerophosphate synthase, encoded by ITC1587_BCHR10_G29456, ITC1587_BCHR7_G21024, ITC1587_BCHR8_G21640, ITC1587_BCHR8_G21775
6. a phosphatidylglycerophosphate + H2O => a phosphatidylglycerol + phosphate (EC 3.1.3.27; PGPPHOSPHA-RXN)
   enzyme: phosphatidylglycerophosphatase, encoded by ITC1587_BCHR9_G27812

Genes (35): ITC1587_BCHR5_G13977, ITC1587_BCHR5_G13978, ITC1587_BCHR2_G03976, ITC1587_BCHR2_G04539, ITC1587_BCHR10_G30136, ITC1587_BCHR10_G30871, ITC1587_BCHR10_G31227, ITC1587_BCHR3_G07695, ITC1587_BCHRUN_RANDOM_G35835, ITC1587_BCHR3_G06947, ITC1587_BCHR3_G07066, ITC1587_BCHR3_G07602, ITC1587_BCHR11_G33470, ITC1587_BCHR6_G18277, ITC1587_BCHR11_G33898, ITC1587_BCHR8_G21982, ITC1587_BCHR7_G19054, ITC1587_BCHR4_G11151, ITC1587_BCHR5_G11970, ITC1587_BCHR5_G11971, ITC1587_BCHR8_G24412, ITC1587_BCHR5_G12995, ITC1587_BCHR10_G29729, ITC1587_BCHR9_G27839, ITC1587_BCHRUN_RANDOM_G38239, ITC1587_BCHR1_G00554, ITC1587_BCHR1_G00556, ITC1587_BCHR1_G01464, ITC1587_BCHR1_G01940, ITC1587_BCHR1_G01941, ITC1587_BCHR10_G29456, ITC1587_BCHR7_G21024, ITC1587_BCHR8_G21640, ITC1587_BCHR8_G21775, ITC1587_BCHR9_G27812

Identifier: PWY4FS-7
Pathway class: Phosphatidylglycerol Biosynthesis
Sub-pathways: CDP-diacylglycerol biosynthesis II
Evidence in the reference record: computational

Summary (from the reference record of this pathway):
This pathway occurs in the plastid. Plastid envelop and thylakoid membranes are predominated by glycolipids. Phosphatidylglycerol is the the only phospholipid found in chloroplast thylakoids, and is critical for the structural and functional integrity of the thylakoid membranes. In this pathway, phosphatidylglycerol is assembled de novo from the newly synthesized fatty acids (acyl-ACPs) within the plastid. It is also referred as the prokaryotic pathway. In Arabidopsis, this pathway accounts for about 85% of phosphatidylglycerol in the plastid.
